IMPORTMODELS (hanpo-GEM): Propanoate metabolism
Organism: Rhodotorula toruloides
23 reactions and 26 genes.

1. 4-aminobutyrate transaminase, EC 2.6.1.19
   2-oxoglutarate + gamma-aminobutyrate → L-glutamate + succinic semialdehyde  (cytoplasm)
   Genes: RHTO_00202
   Note: Included by getModelFromHomology

2. acetyl-CoA synthetase, EC 6.2.1.1
   acetate + ATP + CoA → acetyl-CoA + AMP + diphosphate  (cytoplasm)
   Genes: RHTO_08027
   Note: Included by getModelFromHomology

3. acetyl-CoA C-acetyltransferase, EC 2.3.1.9
   2 acetyl-CoA → acetoacetyl-CoA + CoA  (cytoplasm)
   Genes: RHTO_00476 or RHTO_02048 or RHTO_02848 or RHTO_07118
   Note: Included by getModelFromHomology

4. acetyl-CoA carboxylase, reaction, EC 6.3.4.14
   acetyl-CoA + ATP + bicarbonate → ADP + H+ + malonyl-CoA + phosphate  (cytoplasm)
   Genes: RHTO_02161 and RHTO_02004
   Note: Identified from homology to Yarrowia lipolytica

5. acetyl-CoA synthetase, EC 6.2.1.1
   acetate + ATP + CoA → acetyl-CoA + AMP + diphosphate  (mitochondrion)
   Genes: RHTO_08027
   Note: Included by getModelFromHomology

6. acetyl-CoA C-acetyltransferase, EC 2.3.1.9
   2 acetyl-CoA → acetoacetyl-CoA + CoA  (mitochondrion)
   Genes: RHTO_00476 or RHTO_02048 or RHTO_02848 or RHTO_07118
   Note: Included by getModelFromHomology

7. acetyl-Coa carboxylase, EC 6.3.4.14, 6.4.1.2
   acetyl-CoA + ATP + bicarbonate → ADP + H+ + malonyl-CoA + phosphate  (mitochondrion)
   Genes: RHTO_02004
   Note: Included by getModelFromHomology

8. acetyl-CoA synthetase nuclear, EC 6.2.1.1
   acetate + ATP + CoA → acetyl-CoA + AMP + diphosphate  (nucleus)
   Genes: RHTO_08027
   Note: Included by getModelFromHomology

9. aconitase, EC 4.2.1.79
   2-methylcitrate ⇌ (2S,3R)-3-hydroxybutane-1,2,3-tricarboxylic acid  (mitochondrion)
   Genes: RHTO_05042
   Note: Included by getModelFromHomology

10. glycine cleavage system, EC 1.4.4.2, 1.8.1.4, 2.1.2.10
   L-glycine + NAD + THF → 5,10-methylenetetrahydrofolate + ammonium + CO2 + NADH  (mitochondrion)
   Genes: RHTO_02808 and RHTO_01709 and RHTO_07893 and RHTO_06925
   Note: Included by getModelFromHomology

11. itaconate-CoA ligase (ADP-forming), EC 6.2.1.5
   ATP + CoA + itaconate ⇌ ADP + itaconyl-CoA + phosphate  (mitochondrion)
   Genes: RHTO_05264 and RHTO_01205
   Note: Included by getModelFromHomology

12. L-lactaldehyde:NADP+ 1-oxidoreductase, EC 1.1.1.-, 1.1.1.21, 1.1.1.265, 1.1.1.283
   H+ + methylglyoxal + NADPH → (S)-lactaldehyde + NADP(+)  (cytoplasm)
   Genes: RHTO_00641 or RHTO_03406 or RHTO_03963
   Note: Included by getModelFromHomology

13. pyruvate dehydrogenase, EC 1.2.4.1, 1.8.1.4, 2.3.1.12
   CoA + NAD + pyruvate → acetyl-CoA + CO2 + NADH  (mitochondrion)
   Genes: (RHTO_07250 and RHTO_01852 and RHTO_07893 and RHTO_01754 and RHTO_03543) or RHTO_03059
   Note: Included by getModelFromHomology

14. tetrahydrofolate aminomethyltransferase, EC 1.4.4.2, 1.8.1.4, 2.1.2.10
   5,10-methenyl-THF + H2O → 5-formyltetrahydrofolic acid + H+  (mitochondrion)
   Genes: RHTO_02808 and RHTO_01709 and RHTO_07893 and RHTO_06925
   Note: Included by getModelFromHomology

15. glycine-cleavage complex (lipoamide), EC 1.4.4.2, 1.8.1.4, 2.1.2.10
   H+ + L-glycine + lipoamide → CO2 + S(8)-aminomethyldihydrolipoamide  (mitochondrion)
   Genes: RHTO_02808 and RHTO_01709 and RHTO_07893 and RHTO_06925
   Note: Included by getModelFromHomology

16. glycine-cleavage system (lipoamide), EC 1.4.4.2, 1.8.1.4, 2.1.2.10
   S(8)-aminomethyldihydrolipoamide + THF → 5,10-methylenetetrahydrofolate + ammonium + dihydrolipoamide  (mitochondrion)
   Genes: RHTO_02808 and RHTO_01709 and RHTO_07893 and RHTO_06925
   Note: Included by getModelFromHomology

17. glycine-cleavage complex (lipoamide), EC 1.2.4.2, 1.4.4.2, 1.8.1.4, 2.1.2.10, 2.3.1.61
   dihydrolipoamide + NAD → H+ + lipoamide + NADH  (mitochondrion)
   Genes: (RHTO_02312 and RHTO_07893 and RHTO_04225) or (RHTO_02312 and RHTO_07893 and RHTO_07860) or (RHTO_02808 and RHTO_01709 and RHTO_07893 and RHTO_06925) or RHTO_07860
   Note: Included by getModelFromHomology

18. oxoglutarate dehydrogenase (lipoamide), EC 1.2.4.2, 1.8.1.4, 2.3.1.61
   2-oxoglutarate + H+ + lipoamide → CO2 + S(8)-succinyldihydrolipoamide  (mitochondrion)
   Genes: (RHTO_02312 and RHTO_07893 and RHTO_04225) or (RHTO_02312 and RHTO_07893 and RHTO_07860) or RHTO_07860
   Note: Included by getModelFromHomology

19. oxoglutarate dehydrogenase (dihydrolipoamide S-succinyltransferase), EC 1.2.4.2, 1.8.1.4, 2.3.1.61
   CoA + S(8)-succinyldihydrolipoamide → dihydrolipoamide + succinyl-CoA  (mitochondrion)
   Genes: (RHTO_02312 and RHTO_07893 and RHTO_04225) or (RHTO_02312 and RHTO_07893 and RHTO_07860) or RHTO_07860
   Note: Included by getModelFromHomology

20. succinate-CoA ligase (ADP-forming), EC 6.2.1.5
   ADP + phosphate + succinyl-CoA → ATP + CoA + succinate  (mitochondrion)
   Genes: RHTO_05264 and RHTO_01205
   Note: Included by getModelFromHomology

21. glycine-cleavage complex (lipoylprotein), EC 1.4.4.2, 1.8.1.4, 2.1.2.10
   H+ + L-glycine + lipoylprotein → CO2 + S(8)-aminomethyldihydrolipoylprotein  (mitochondrion)
   Genes: RHTO_02808 and RHTO_01709 and RHTO_07893 and RHTO_06925
   Note: Included by getModelFromHomology

22. glycine-cleavage complex (lipoylprotein), EC 1.4.4.2, 1.8.1.4, 2.1.2.10
   S(8)-aminomethyldihydrolipoylprotein + THF → 5,10-methylenetetrahydrofolate + ammonium + dihydrolipoylprotein  (mitochondrion)
   Genes: RHTO_02808 and RHTO_01709 and RHTO_07893 and RHTO_06925
   Note: Included by getModelFromHomology

23. glycine-cleavage complex (lipoylprotein), EC 1.4.4.2, 1.8.1.4, 2.1.2.10
   dihydrolipoylprotein + NAD → H+ + lipoylprotein + NADH  (mitochondrion)
   Genes: RHTO_02808 and RHTO_01709 and RHTO_07893 and RHTO_06925
   Note: Included by getModelFromHomology

Genes: RHTO_00202, RHTO_00476, RHTO_02048, RHTO_02848, RHTO_07118, RHTO_02004, RHTO_02161, RHTO_08027, RHTO_05042, RHTO_02808, RHTO_01709, RHTO_07893, RHTO_06925, RHTO_02312, RHTO_04225, RHTO_07860, RHTO_05264, RHTO_01205, RHTO_00641, RHTO_03406, RHTO_03963, RHTO_07250, RHTO_01852, RHTO_01754, RHTO_03543, RHTO_03059